Organism: Tarenaya hassleriana
Source: MapMan bin assignment (PLAZA 5.0)

Genes assigned to this bin (10):
THA.LOC104804069, THA.LOC104809924, THA.LOC104810401, THA.LOC104812340, THA.LOC104812980, THA.LOC104813393, THA.LOC104815592, THA.LOC104822744, THA.LOC104826026, THA.LOC104826765

MapMan bin: Protein modification > phosphorylation > TKL protein kinase superfamily > protein kinase (LRR-V)
Identifier: 18.4.1.5
Parent bin: Protein modification > phosphorylation > TKL protein kinase superfamily
